Vesicle trafficking > endocytic trafficking > ESCRT-mediated sorting > ESCRT-III complex > component VPS24
Lolium perenne, MapMan bin assignment (PLAZA 5.0)

Identifier: 22.4.1.3.4
Parent bin: Vesicle trafficking > endocytic trafficking > ESCRT-mediated sorting > ESCRT-III complex

Genes assigned to this bin (3):
- V3.Lp_chr2_0G8760
- V3.Lp_chr2_0G8806
- V3.Lp_chr4_0G28382
